# Cell wall organisation > cellulose > cellulose synthase complex (CSC) > microtubule-dependent CSC insertion

Organism: Malus domestica
Source: MapMan bin assignment (PLAZA 5.0)

Cell wall organisation > cellulose > cellulose synthase complex (CSC) > microtubule-dependent CSC insertion > microtubule-interacting protein (CC) (3):
- MD15G1080900
- MD02G1173700
- MD08G1098400

Cell wall organisation > cellulose > cellulose synthase complex (CSC) > microtubule-dependent CSC insertion > regulatory protein (CSI) (4):
- MD00G1028700
- MD01G1024000
- MD15G1329300
- MD15G1345100

Cell wall organisation > cellulose > cellulose synthase complex (CSC) > microtubule-dependent CSC insertion > regulatory protein (CMU) (7):
- MD09G1033100
- MD17G1034400
- MD07G1152700
- MD06G1174800
- MD14G1133500
- MD06G1112100
- MD01G1083900

Cell wall organisation > cellulose > cellulose synthase complex (CSC) > microtubule-dependent CSC insertion > matrix polysaccharide-trafficking kinesin (FRA) (3):
MD02G1176500, MD15G1077800, MD08G1095500

Identifier: 21.1.1.4
Parent bin: Cell wall organisation > cellulose > cellulose synthase complex (CSC)
Child terms with annotated genes: Cell wall organisation > cellulose > cellulose synthase complex (CSC) > microtubule-dependent CSC insertion > microtubule-interacting protein (CC) (3); Cell wall organisation > cellulose > cellulose synthase complex (CSC) > microtubule-dependent CSC insertion > regulatory protein (CSI) (4); Cell wall organisation > cellulose > cellulose synthase complex (CSC) > microtubule-dependent CSC insertion > regulatory protein (CMU) (7); Cell wall organisation > cellulose > cellulose synthase complex (CSC) > microtubule-dependent CSC insertion > matrix polysaccharide-trafficking kinesin (FRA) (3)
